Ascorbate and aldarate metabolism - Elioraea tepida
KEGG pathway elio00053
Organism: Elioraea tepida (Prokaryotes > Bacteria > Alphaproteobacteria > Elioraea)
The steps and any description are KEGG's general ones. This genome's genes are matched to them by orthology.
Class: Metabolism > Carbohydrate metabolism

UDP-GlcA/GalA biosynthesis, UDP-Glc => UDP-GlcA => UDP-GalA (module M00999, complete in this genome)
(1) UDP-glucose => UDP-glucuronate. UDP-glucose + H2O + 2 NAD+ <=> UDP-glucuronate + 2 NADH + 2 H+ (R00286, EC 1.1.1.22). Catalysed by UDPglucose 6-dehydrogenase: KO353_11565.
(2) UDP-glucuronate <=> UDP-D-galacturonate (R01385, EC 5.1.3.6). Catalysed by UDP-glucuronate 4-epimerase: KO353_09500.

Further reactions
- L-Gulonate <=> L-Gulono-1,4-lactone. L-Gulono-1,4-lactone + H2O <=> L-Gulonate (R02933, EC 3.1.1.17). Catalysed by gluconolactonase: KO353_15985, KO353_15990.
- D-Glucuronolactone <=> D-Glucarate. D-Glucuronolactone + NAD+ + 2 H2O <=> D-Glucarate + NADH + H+ (R02957, EC 1.2.1.3). Catalysed by aldehyde dehydrogenase (NAD+): KO353_02250, KO353_02480.
- D-Glucarate <=> 5-Dehydro-4-deoxy-D-glucarate. D-Glucarate <=> 5-Dehydro-4-deoxy-D-glucarate + H2O (R02752, EC 4.2.1.40). Catalysed by glucarate dehydratase: KO353_13155.
- 2,5-Dioxopentanoate <=> 2-Oxoglutarate. 2,5-Dioxopentanoate + NADP+ + H2O <=> 2-Oxoglutarate + NADPH + H+ (R00264, EC 1.2.1.3). Catalysed by aldehyde dehydrogenase (NAD+): KO353_02250, KO353_02480.
- D-Glucarate <=> 2-Dehydro-3-deoxy-D-glucarate. D-Glucarate <=> 2-Dehydro-3-deoxy-D-glucarate + H2O (R08056, EC 4.2.1.40). Catalysed by glucarate dehydratase: KO353_13155.
- D-Galacturonate => D-Galactaro-1,5-lactone. D-Galacturonate + NAD+ <=> D-Galactaro-1,5-lactone + NADH + H+ (R10841, EC 1.1.1.203). Catalysed by uronate dehydrogenase: KO353_00220.

Modules complete in this genome
- UDP-GlcA/GalA biosynthesis, UDP-Glc => UDP-GlcA => UDP-GalA (M00999)
